GMP biosynthesis in Natronincola peptidivorans

Class: Purine metabolism. Proteins placed by automatic annotation (unreviewed entries).

Sub-pathway: GMP from XMP (L-Gln route)
Step 1 of 1: GMP synthase (glutamine-hydrolyzing) (EC 6.3.5.2). Genes: guaA (SAMN05660297_00820, A0A1I0A1D4)
  XMP + L-glutamine + ATP + H2O = GMP + L-glutamate + AMP + diphosphate + 2 H(+) [RHEA:11680]
